Organism: Drosophila melanogaster

Inferred computationally, by protein orthology, from the curated human pathway; names of forms and residue numbers follow that pathway's proteins.

Steps:

Step 1. CYP24A1 24-hydroxylates CTL
Reaction: NADPH + O2 + CTL + H+ → CTLA + NADP+ + H2O
Takes place in: mitochondrial matrix
Catalyst: Homologues of CYP24A1 [mitochondrial inner membrane], 1-alpha,25-dihydroxyvitamin D3 24-hydroxylase activity
Where:
  CTL = calcitriol
  CTLA = (24S)-1alpha,24,25-trihydroxyvitamin D3
  Homologues of CYP24A1 = any of CYP24A1 (Cyp4d14), CYP24A1 (Cyp4ae1), CYP24A1 (Cyp4d1), CYP24A1 (Cyp4d2), CYP24A1 (Cyp4e2), CYP24A1 (Cyp4g1), CYP24A1 (Cyp4ad1), CYP24A1 (Cyp4e1), CYP24A1 (Cyp4p2), CYP24A1 (Cyp4p1), CYP24A1 (Cyp4p3), CYP24A1 (Cyp4aa1), CYP24A1 (Cyp4c3), CYP24A1 (sad), CYP24A1 (Cyp4e3), CYP24A1 (Cyp4d21), CYP24A1 (Cyp4ac3), CYP24A1 (Cyp4ac2), CYP24A1 (Cyp4ac1), CYP24A1 (Cyp316a1), CYP24A1 (Cyp4d8), CYP24A1 (Cyp312a1), CYP24A1 (Cyp4s3), CYP24A1 (Cyp4g15), CYP24A1 (Cyp4d20)
References, PMID: 8679605, 11012668, 17646648

Participating genes (25): Cyp312a1, Cyp316a1, Cyp4aa1, Cyp4ac1, Cyp4ac2, Cyp4ac3, Cyp4ad1, Cyp4ae1, Cyp4c3, Cyp4d1, Cyp4d14, Cyp4d2, Cyp4d20, Cyp4d21, Cyp4d8, Cyp4e1, Cyp4e2, Cyp4e3, Cyp4g1, Cyp4g15, Cyp4p1, Cyp4p2, Cyp4p3, Cyp4s3, sad

Name of the pathway: Vitamins
Reactome R-DME-211916; GO: vitamin metabolic process (GO:0006766)

Parent pathway: Cytochrome P450 - arranged by substrate type

References, PMID: 15102545, 16584116